Triacylglycerol biosynthesis in Streptomyces xanthii

Class: Glycerolipid metabolism. Proteins placed by automatic annotation (unreviewed entries).

Member: diacylglycerol O-acyltransferase (EC 2.3.1.20). Genes: IAG42_04440 (A0A7H1B2J1)
  an acyl-CoA + a 1,2-diacyl-sn-glycerol = a triacyl-sn-glycerol + CoA [RHEA:10868]
